# 343891 targets

Organism: Arabidopsis lyrata
Source: PlantRegMap
Method: promoter motif matches that lie in conserved elements or pass the FunTFBS conservation filter

Targets with a functional binding site (FunTFBS) (70):
314227, 317188, 320032, 323917, 326692, 329070, 339216, 339498, 346095, 349536, 352267, 470256, 470736, 471117, 471118, 472929, 474924, 476353, 476800, 476856, 477207, 477449, 477856, 478556, 479830,
480589, 480767, 480768, 481047, 481911, 482282, 484327, 484402, 484885, 486194, 486227, 486314, 486685, 486891, 487314, 487385, 490161, 490641, 491447, 492421, 493988, 497327, 890225, 890380, 896646,
897453, 898856, 908725, 910662, 915958, 916815, 918948, 921640, 921680, 921875, 929751, 929753, 932494, 934930, 940223, 941077, 942653, 945441, 952007, 952329

Targets with a motif in a conserved element (206):
902768, 332687, 344930, 938640, 922992, 355185, 478694, 481239, 474912, 495568, 488996, 933458, 888084, 889972, 493302, 323445, 480670, 927565, 489305, 479753, 938779, 493564, 488633, 923732, 486026,
358961, 354732, 496321, 941557, 489268, 950854, 472405, 491722, 481693, 492046, 346169, 481192, 470282, 495371, 327396, 910787, 472211, 318077, 931728, 938754, 933784, 472987, 933703, 492716, 472619,
480614, 322350, 476564, 935524, 336171, 474427, 934384, 900975, 489351, 905222, 935749, 475557, 490316, 487877, 493556, 926124, 490649, 358443, 890115, 489265, 485583, 492509, 472944, 484476, 904675,
940090, 492876, 323916, 914165, 478998, 480667, 496608, 472165, 490819, 489999, 327595, 489360, 930309, 497309, 907863, 494889, 348240, 940152, 899703, 890334, 319771, 911600, 353047, 494931, 946947,
897454, 475609, 348439, 901965, 916522, 481272, 937942, 944750, 477546, 890208, 929600, 945737, 332471, 484948, 477046, 488227, 478259, 493877, 937617, 931005, 487324, 329010, 943294, 496856, 921218,
941935, 484639, 472644, 934869, 950749, 313733, 484289, 491508, 480948, 480966, 938059, 933737, 321151, 901342, 486082, 933499, 329563, 473144, 926523, 471812, 941859, 477017, 934108, 951478, 494159,
490986, 483854, 489834, 493227, 478175, 945158, 927573, 925557, 479716, 920711, 478964, 896317, 947602, 897572, 484193, 471034, 316317, 481819, 934717, 477828, 317360, 950295, 485103, 484672, 477206,
892043, 899741, 921440, 951906, 930044, 471036, 939938, 473609, 494417, 473593, 934773, 947621, 475340, 345735, 933679, 926743, 907482, 934014, 941048, 328652, 487008, 486507, 475192, 483491, 474180,
477332, 479942, 490823, 477320, 940723, 935653
